1,4-dihydroxy-2-naphthoate biosynthesis in Ornithinimicrobium pratense

Class: Quinol/quinone metabolism. Proteins placed by automatic annotation (unreviewed entries).

Sub-pathway: 1,4-dihydroxy-2-naphthoate from chorismate
Step 2 of 7: 2-succinyl-5-enolpyruvyl-6-hydroxy-3-cyclohexene-1-carboxylic-acid synthase (EC 2.2.1.9). Genes: menD (FY030_12490, A0A5J6V8L0)
  isochorismate + 2-oxoglutarate + H(+) = 5-enolpyruvoyl-6-hydroxy-2-succinyl-cyclohex-3-ene-1-carboxylate + CO2 [RHEA:25593]
Step 4 of 7: o-succinylbenzoate synthase (EC 4.2.1.113). Genes: menC (FY030_02020, A0A5J6V1Z3)
  (1R,6R)-6-hydroxy-2-succinyl-cyclohexa-2,4-diene-1-carboxylate = 2-succinylbenzoate + H2O [RHEA:10196]
Step 6 of 7: 1,4-dihydroxy-2-naphthoyl-CoA synthase (EC 4.1.3.36). Genes: menB (FY030_02000, A0A5J6V3W8), menB (FY030_15475, A0A5J6V8S2)
  2-succinylbenzoyl-CoA + H(+) = 1,4-dihydroxy-2-naphthoyl-CoA + H2O [RHEA:26562]

Not placed at a step:
Other members. Genes: menC (FY030_06765, A0A5J6V566), menC (FY030_12975, A0A5J6V8E2)
